iMK735 (YeastsModels): Transport  Endoplasmic Reticular
Organism: Yarrowia lipolytica CLIB122
10 reactions.

reaction | equation | compartment | EC | gene rule | PMID
6 phospho D glucono 1 5 lactone endoplasmic reticular transport via diffusion | 6 phospho D glucono 1 5 lactone [cytosol] ⇌ 6 phospho D glucono 1 5 lactone [endoplasmic_Reticulum] | several | - | - | -
dolichol phosphate endoplasmic reticular transport via proton symport | Dolichol phosphate [cytosol] + H [cytosol] ⇌ Dolichol phosphate [endoplasmic_Reticulum] + H [endoplasmic_Reticulum] | several | - | - | -
ergosterol endoplasmic reticular transport | Ergosterol [endoplasmic_Reticulum] ⇌ Ergosterol [cytosol] | several | - | - | -
Ergosta 5 6 22 24 28 tetraen 3beta ol endoplamic reticular transport | Ergosta 5 7 22 24 28 tetraen 3beta ol [cytosol] ⇌ Ergosta 5 7 22 24 28 tetraen 3beta ol [endoplasmic_Reticulum] | several | - | - | -
glucose 6 phosphate endoplasmic reticular transport via diffusion | D Glucose 6 phosphate [cytosol] ⇌ D Glucose 6 phosphate [endoplasmic_Reticulum] | several | - | - | -
H2O endoplasmic reticulum transport | H2O [cytosol] ⇌ H2O [endoplasmic_Reticulum] | several | - | - | -
mannan endoplasmic reticulum transport via diffusion | Mannan [cytosol] ⇌ Mannan [endoplasmic_Reticulum] | several | - | - | -
O2 transport endoplasmic reticulum | O2 [cytosol] ⇌ O2 [endoplasmic_Reticulum] | several | - | - | -
Squalene 2 3 epoxide endoplamic reticular transport | S Squalene 2 3 epoxide [endoplasmic_Reticulum] ⇌ S Squalene 2 3 epoxide [cytosol] | several | - | - | -
squalene endoplamic reticular transport | Squalene [cytosol] ⇌ Squalene [endoplasmic_Reticulum] | several | - | - | -